Organism: Sapientia aquatica. Proteins placed by automatic annotation (unreviewed entries).

Sub-pathway: dUMP from dCTP (dUTP route)
Step 1 of 2: dCTP deaminase (EC 3.5.4.13). Genes: dcd (E2I14_00890, A0A4R5W505)
  dCTP + H2O + H(+) = dUTP + NH4(+) [RHEA:22680]
Step 2 of 2: dUTP diphosphatase (EC 3.6.1.23). Genes: dut (E2I14_05890, A0A4R5W3P9)
  dUTP + H2O = dUMP + diphosphate + H(+) [RHEA:10248]

Pathway: dUMP biosynthesis (pyrimidine metabolism) in Sapientia aquatica.
